Gut microbiome atlas model msp_1728: Chloroalkane and chloroalkene degradation
Organism: unclassified Sutterellaceae (metagenomic species pangenome msp_1728)
4 reactions.
The model file names no subsystems; reactions are grouped by the subsystem or pathway that their identifiers have in BiGG, VMH, KEGG or MetaCyc, so a group may be only a fragment of its pathway.

reaction | equation | compartment | EC | gene rule | PMID
rxn03552 | H2O + 3-Chloroallyl aldehyde => 3 H+ + trans-3-Chloroacrylic acid | cytosol | 1.2.1.3 | - | -
Chloroacetaldehyde:NAD+ oxidoreductase | H2O + NAD + 2-Chloroethanal => NADH + 2 H+ + Chloroacetic acid | cytosol | 1.2.1.3 | - | -
ethylene oxide hydrolase | H2O + Ethylene oxide => 1,2-Ethanediol | cytosol | 3.3.2.10 | - | -
rxn06890 | H2O + cis-3-Chloroallyl aldehyde => 3 H+ + cis-3-Chloroacrylic acid | cytosol | 1.2.1.3 | - | -